Glycerophospholipid metabolism in Halopseudomonas yangmingensis

Class: Membrane lipid metabolism. Proteins placed by automatic annotation (unreviewed entries).

Member: glycerol-3-phosphate dehydrogenase [NAD(P)(+)] (EC 1.1.1.94); glycerol-3-phosphate dehydrogenase (NAD(+)) (EC 1.1.1.8). Genes: gpsA (SAMN05216217_10481, A0A1I4QBY2)
  sn-glycerol 3-phosphate + NAD(+) = dihydroxyacetone phosphate + NADH + H(+) [RHEA:11092]
  sn-glycerol 3-phosphate + NADP(+) = dihydroxyacetone phosphate + NADPH + H(+) [RHEA:11096]
